Propanoyl-CoA degradation in Giesbergeria anulus

Class: Metabolic intermediate metabolism. Proteins placed by automatic annotation (unreviewed entries).

Sub-pathway: succinyl-CoA from propanoyl-CoA
Step 1 of 3: propionyl-CoA carboxylase (EC 6.4.1.3). Genes: SAMN02982919_00146 (A0A1H9DYJ9)
  propanoyl-CoA + hydrogencarbonate + ATP = (S)-methylmalonyl-CoA + ADP + phosphate + H(+) [RHEA:23720]
